Trehalose biosynthesis in Frigidibacter albus

Class: Glycan biosynthesis. Proteins placed by automatic annotation (unreviewed entries).

Member: trehalose-phosphatase (EC 3.1.3.12). Genes: otsB (GS660_10820, A0A6L8VHL1)
  alpha,alpha-trehalose 6-phosphate + H2O = alpha,alpha-trehalose + phosphate [RHEA:23420]
Other members. Genes: treZ (GS660_08240, A0A6L8VIC8)
